Pathway: Pentose phosphate pathway - Campylobacter subantarcticus LMG 24374
KEGG pathway csm00030
Organism: Campylobacter subantarcticus LMG 24374 (Prokaryotes > Bacteria > Campylobacterota > Campylobacter)
The steps and any description are KEGG's general ones. This genome's genes are matched to them by orthology.
Class: Metabolism > Carbohydrate metabolism

[Pentose phosphate pathway, non-oxidative phase, fructose-6P => ribose-5P (module M00007, complete in this genome)]
1) D-Fructose 6-phosphate + D-Glyceraldehyde 3-phosphate <=> D-Erythrose 4-phosphate + D-Xylulose 5-phosphate (R01067, EC 2.2.1.1). Catalysed by transketolase: tkt (CSUB8521_0127).
2) D-Erythrose 4-phosphate + D-Fructose 6-phosphate <=> Sedoheptulose 7-phosphate + D-Glyceraldehyde 3-phosphate. Sedoheptulose 7-phosphate + D-Glyceraldehyde 3-phosphate <=> D-Erythrose 4-phosphate + D-Fructose 6-phosphate (R08575, EC 2.2.1.2). Catalysed by transaldolase: tal (CSUB8521_1548).
3) Sedoheptulose 7-phosphate + D-Glyceraldehyde 3-phosphate <=> D-Ribose 5-phosphate + D-Xylulose 5-phosphate (R01641, EC 2.2.1.1). Catalysed by transketolase: tkt.
4) D-Xylulose 5-phosphate <=> D-Ribulose 5-phosphate. D-Ribulose 5-phosphate <=> D-Xylulose 5-phosphate (R01529, EC 5.1.3.1). Catalysed by ribulose-phosphate 3-epimerase: rpe (CSUB8521_1193).
5) D-Ribulose 5-phosphate <=> D-Ribose 5-phosphate. D-Ribose 5-phosphate <=> D-Ribulose 5-phosphate (R01056, EC 5.3.1.6). Catalysed by ribose 5-phosphate isomerase B: rpiB (CSUB8521_0729).

[Pentose phosphate pathway (Pentose phosphate cycle) (module M00004, partly present)]
1) beta-D-Glucose 6-phosphate => D-Glucono-1,5-lactone 6-phosphate. Reaction R02736 or R10907. No gene is listed for this step.
2) D-Glucono-1,5-lactone 6-phosphate => 6-Phospho-D-gluconate. Reaction R02035. No gene is listed for this step.
3) 6-Phospho-D-gluconate => D-Ribulose 5-phosphate. Reaction R01528 or R10221. No gene is listed for this step.
4) D-Ribulose 5-phosphate <=> D-Xylulose 5-phosphate. Reaction R01529 (rpe), as in step 4 of module M00007.
5) From the product of step 3: D-Ribulose 5-phosphate <=> D-Ribose 5-phosphate. Reaction R01056 (rpiB), as in step 5 of module M00007.
6) D-Ribose 5-phosphate + D-Xylulose 5-phosphate <=> Sedoheptulose 7-phosphate + D-Glyceraldehyde 3-phosphate. Reaction R01641 (tkt), as in step 3 of module M00007.
7) Sedoheptulose 7-phosphate + D-Glyceraldehyde 3-phosphate <=> D-Erythrose 4-phosphate + D-Fructose 6-phosphate. Reaction R08575 (tal), as in step 2 of module M00007.
8) D-Erythrose 4-phosphate + D-Xylulose 5-phosphate <=> D-Fructose 6-phosphate + D-Glyceraldehyde 3-phosphate. Reaction R01067 (tkt), as in step 1 of module M00007.
9) D-Fructose 6-phosphate <=> alpha-D-Glucose 6-phosphate. alpha-D-Glucose 6-phosphate <=> D-Fructose 6-phosphate (R13199, EC 5.3.1.9). Catalysed by glucose-6-phosphate isomerase: pgi (CSUB8521_0261).
10) alpha-D-Glucose 6-phosphate <=> beta-D-Glucose 6-phosphate (R02739, EC 5.3.1.9). Catalysed by glucose-6-phosphate isomerase: pgi.

[Further reactions]
- D-Fructose 1,6-bisphosphate <=> D-Glyceraldehyde 3-phosphate. D-Fructose 1,6-bisphosphate <=> Glycerone phosphate + D-Glyceraldehyde 3-phosphate (R01068, EC 4.1.2.13). Catalysed by fructose-bisphosphate aldolase, class II: fbaA (CSUB8521_1077).
- D-Ribose 5-phosphate <=> 5-Phospho-alpha-D-ribose 1-diphosphate. ATP + D-Ribose 5-phosphate <=> AMP + 5-Phospho-alpha-D-ribose 1-diphosphate (R01049, EC 2.7.6.1). Catalysed by ribose-phosphate pyrophosphokinase: prs (CSUB8521_1457).
- D-Fructose 1,6-bisphosphate => D-Fructose 6-phosphate. D-Fructose 1,6-bisphosphate + H2O <=> D-Fructose 6-phosphate + Orthophosphate (R00762, EC 3.1.3.11). Catalysed by fructose-1,6-bisphosphatase I: fbp (CSUB8521_0770).
- alpha-D-Glucose 6-phosphate <=> beta-D-Fructose 6-phosphate (R02740, EC 5.3.1.9). Catalysed by glucose-6-phosphate isomerase: pgi.
- alpha-D-Ribose 1-phosphate <=> D-Ribose 5-phosphate (R01057, EC 5.4.2.2). Catalysed by phosphomannomutase / phosphoglucomutase: CSUB8521_0272.

[Modules complete in this genome]
- PRPP biosynthesis, ribose-5P => PRPP (M00005)
- Pentose phosphate pathway, non-oxidative phase, fructose-6P => ribose-5P (M00007)
